Pathway: Chlorocyclohexane and chlorobenzene degradation - Bacillus subtilis subsp. subtilis 168
KEGG pathway bsu00361
Organism: Bacillus subtilis subsp. subtilis 168 (Prokaryotes > Bacteria > Bacilli > Bacillus)
Class: Metabolism > Xenobiotics biodegradation and metabolism

[Reactions]
* Chloroacetic acid => Glycolate. Chloroacetic acid + H2O <=> Glycolate + Hydrochloric acid (R05287, EC 3.8.1.2). Catalysed by 2-haloacid dehalogenase: yfnB (BSU07330).
* 4-Chlorocatechol => 5-Chloro-2-hydroxymuconic semialdehyde. 4-Chlorocatechol + Oxygen <=> 5-Chloro-2-hydroxymuconic semialdehyde (R05406, EC 1.13.11.2). Catalysed by catechol 2,3-dioxygenase: catE (BSU08240).

[Compounds on the reference map, across all species]
CO2; Succinate; Catechol; Phenol; Glycolate; Hydroquinone; 2-Hydroxymuconate semialdehyde; Benzene; 4-Chlorophenol; 2-Maleylacetate; 4-Chlorocatechol; Pentachlorophenol; 2,4-Dichlorophenol; Benzene-1,2,4-triol; 3,5-Dichlorocatechol; Tetrachlorohydroquinone; 2-Chloro-cis,cis-muconate; 3-Chloro-cis,cis-muconate; 2,4-Dichlorophenoxyacetate; 2,4-Dichloro-cis,cis-muconate; cis-1,2-Dihydrobenzene-1,2-diol; cis-4-Carboxymethylenebut-2-en-4-olide; 2-Chloro-2,5-dihydro-5-oxofuran-2-acetate; cis-2-Chloro-4-carboxymethylenebut-2-en-1,4-olide; trans-2-Chloro-4-carboxymethylenebut-2-en-1,4-olide; 3-Chlorocatechol; 6-Chlorobenzene-1,2,4-triol; 2-Chloromaleylacetate; 1,2,4-Trichlorobenzene; gamma-Pentachlorocyclohexene; 1,3,4,6-Tetrachloro-1,4-cyclohexadiene; 2,4,5-Trichloro-2,5-cyclohexadiene-1-ol; 2,5-Dichloro-2,5-cyclohexadiene-1,4-diol; 2,5-Dichlorohydroquinone; Chlorohydroquinone; 2,5-Dichlorophenol; cis,cis-4-Hydroxymuconic semialdehyde; Chloroacetic acid; beta-1,2,3,4,5,6-Hexachlorocyclohexane; delta-3,4,5,6-Tetrachlorocyclohexene; Chlorobenzene; Lindane; 4-Chlorophenoxyacetate; 5-Chloro-2-hydroxymuconic semialdehyde; Protoanemonin; cis-Acetylacrylate; 1,4-Dichlorobenzene; 3,6-Dichloro-cis-1,2-dihydroxycyclohexa-3,5-diene; 3,6-Dichlorocatechol; 2,5-Dichloro-cis,cis-muconate; 2,6-Dichlorophenol; 2,6-Dichlorohydroquinone; 2,4,6-Trichlorophenol; 2,3,6-Trichlorohydroquinone; 2,4,5-Trichlorophenoxyacetic acid; 2,4,5-Trichlorophenol; 5-Chloro-1,2,4-trihydroxybenzene; 2-Hydroxy-1,4-benzoquinone; 5,6-Dichloro-1,3-cyclohexadiene; 3,4,6-Trichlorocatechol; 3,4,6-Trichloro-cis-1,2-dihydroxycyclohexa-3,5-diene; 2,3,5-Trichloro-cis,cis-muconate; 2,5-Dichloro-carboxymethylenebut-2-en-4-olide; 2,5-Dichloro-4-oxohex-2-enedioate; 2-Chloro-3-oxoadipate; 3-Chloro-cis-1,2-dihydroxycyclohexa-3,5-diene; trans-4-Carboxymethylenebut-2-en-4-olide; 2,4-Dichloroaniline; 4-Chloroaniline; beta-2,3,4,5,6-Pentachlorocyclohexanol; beta-2,3,5,6-Tetrachloro-1,4-cyclohexanediol; 3-Chloro-2-hydroxymuconic semialdehyde; 1,2,3,4-Tetrachlorobenzene; cis-Chlorobenzene dihydrodiol; Tetrachlorocatechol; Tetrachloro-cis,cis-muconate; 2,3,5-Trichlorodienelactone; 2,3,5-Trichloromaleylacetate; 2,4-Dichloro-3-oxoadipate; Chloranil; 2,6-Dichloro-p-benzoquinone; 2,5-Dichloro-p-benzoquinone; 5-Chloro-2-hydroxy-p-benzoquinone

[Related pathways]
* Citrate cycle (TCA cycle); Benzoate degradation; Glyoxylate and dicarboxylate metabolism

[References]
* Xun L et al. Characterization of 2,6-dichloro-p-hydroquinone 1,2-dioxygenase (PcpA) of Sphingomonas chlorophenolica ATCC 39723. Biochem Biophys Res Commun 266:322-5 (1999) doi:10.1006/bbrc.1999.1805
* van der Meer JR et al. Cloning and characterization of plasmid-encoded genes for the degradation of 1,2-dichloro-, 1,4-dichloro-, and 1,2,4-trichlorobenzene of Pseudomonas sp. strain P51. J Bacteriol 173:6-15 (1991) PMID:1987135
* Nagata Y et al. Two different types of dehalogenases, LinA and LinB, involved in gamma-hexachlorocyclohexane degradation in Sphingomonas paucimobilis UT26 are localized in the periplasmic space without molecular processing. J Bacteriol 181:5409-13 (1999) doi:10.1128/JB.181.17.5409-5413.1999
* Nagata Y et al. Complete analysis of genes and enzymes for gamma-hexachlorocyclohexane degradation in Sphingomonas paucimobilis UT26. J Ind Microbiol Biotechnol 23:380-390 (1999) doi:10.1038/sj/jim/2900736
* Dogra C et al. Organization of lin genes and IS6100 among different strains of hexachlorocyclohexane-degrading Sphingomonas paucimobilis: evidence for horizontal gene transfer. J Bacteriol 186:2225-35 (2004) doi:10.1128/JB.186.8.2225-2235.2004
* Nagata Y et al. Reconstruction of mycobacterial dehalogenase Rv2579 by cumulative mutagenesis of haloalkane dehalogenase LinB. Appl Environ Microbiol 69:2349-55 (2003) doi:10.1128/AEM.69.4.2349-2355.2003
* Vedler E et al. The completely sequenced plasmid pEST4011 contains a novel IncP1 backbone and a catabolic transposon harboring tfd genes for 2,4-dichlorophenoxyacetic acid degradation. J Bacteriol 186:7161-74 (2004) doi:10.1128/JB.186.21.7161-7174.2004
* Sommer C and Gorisch H. Enzymology of the degradation of (di)chlorobenzenes by Xanthobacter flavus 14p1. Arch Microbiol 167:384-91 (1997) PMID:9148781
* Laemmli CM et al. TfdD(II), one of the two chloromuconate cycloisomerases of Ralstonia eutropha JMP134 (pJP4), cannot efficiently convert 2-chloro- cis, cis-muconate to trans-dienelactone to allow growth on 3-chlorobenzoate. Arch Microbiol 178:13-25 (2002) doi:10.1007/s00203-002-0417-3
* Wu J et al. A gene linB2 responsible for the conversion of beta-HCH and 2,3,4,5,6-pentachlorocyclohexanol in Sphingomonas sp. BHC-A. Appl Microbiol Biotechnol 73:1097-105 (2007) doi:10.1007/s00253-006-0579-z
* Potrawfke T et al. Degradation of 1,2,3,4-tetrachlorobenzene by pseudomonas chlororaphis RW71 Appl Environ Microbiol 64:3798-806 (1998) PMID:9758802
* Potrawfke T et al. Chlorocatechols substituted at positions 4 and 5 are substrates of the broad-spectrum chlorocatechol 1,2-dioxygenase of Pseudomonas chlororaphis RW71. J Bacteriol 183:997-1011 (2001) doi:10.1128/JB.183.3.997-1011.2001
